Organism: Oryza sativa ssp. indica
Source: MapMan bin assignment (PLAZA 5.0)

Genes assigned to this bin (2):
- OsR498G0204249600.01
- OsR498G0408789600.01

MapMan bin: Coenzyme metabolism > iron-sulfur cluster assembly machinery > cytosolic CIA system > assembly phase > scaffold protein (NBP35)
Identifier: 7.11.3.1.2
Parent bin: Coenzyme metabolism > iron-sulfur cluster assembly machinery > cytosolic CIA system > assembly phase
